# Nitrotoluene degradation - Streptomyces chartreusis
KEGG pathway scha00633
Organism: Streptomyces chartreusis (Prokaryotes > Bacteria > Actinomycetota > Streptomyces)
Projected from a reference pathway through KEGG orthologs, so not all of it need apply to this organism.
Class: Metabolism > Xenobiotics biodegradation and metabolism

Reactions:
  Trinitrotoluene => 4-Hydroxylamino-2,6-dinitrotoluene. Trinitrotoluene + 2 NADPH + 2 H+ <=> 4-Hydroxylamino-2,6-dinitrotoluene + 2 NADP+ + H2O (R08014, EC 1.-.-.-). Catalysed by N-ethylmaleimide reductase: CP983_42280, CP983_25950.
  2,4-Diamino-6-nitrotoluene <=> 2,4-Diamino-6-hydroxylaminotoluene (R08034, EC 1.12.99.6). Catalysed by hydrogenase large subunit: CP983_08960; hydrogenase small subunit: CP983_08965.
  Trinitrotoluene => 4-Hydroxylamino-2,6-dinitrotoluene. Trinitrotoluene + 2 NADH + 2 H+ <=> 4-Hydroxylamino-2,6-dinitrotoluene + 2 NAD+ + H2O (R08017, EC 1.-.-.-). Catalysed by N-ethylmaleimide reductase: CP983_42280, CP983_25950.
  Trinitrotoluene => 2-Hydroxylamino-4,6-dinitrotoluene. Trinitrotoluene + 2 NADH + 2 H+ <=> 2-Hydroxylamino-4,6-dinitrotoluene + 2 NAD+ + H2O (R08042, EC 1.-.-.-). Catalysed by N-ethylmaleimide reductase: CP983_42280, CP983_25950.
